Dimethylallyl diphosphate biosynthesis in Fregata magnificens

Class: Isoprenoid biosynthesis. Proteins placed by automatic annotation (unreviewed entries).

Sub-pathway: dimethylallyl diphosphate from isopentenyl diphosphate
Step 1 of 1: isopentenyl-diphosphate Delta-isomerase (EC 5.3.3.2). Genes: Idi1 (FREMAG_R11895, A0A850VM77)
  isopentenyl diphosphate = dimethylallyl diphosphate [RHEA:23284]
